Organism: Dioscorea rotundata
Source: DrotundataCyc enzyme list, placed on PMN pathways by enzyme name (computationally predicted pathway/genome database)

Reactions in order:
1. dioxygen + H2O + putrescine => ammonium + hydrogen peroxide + 4-aminobutanal (EC 1.4.3.10)
   enzyme: putrescine oxidase, encoded by DRNTG_22764, DRNTG_22765, DRNTG_22766, DRNTG_22767
2. 4-aminobutanal <=> 1-pyrroline + H2O (EC 2.6.1.82; spontaneous)
3. 4-aminobutanal + NAD+ + H2O => 4-aminobutanoate + NADH + 2 H+ (EC 1.2.1.19)
   no enzyme is linked to this step in the database
   follows step 1

Genes (4): DRNTG_22764, DRNTG_22765, DRNTG_22766, DRNTG_22767

The pathway described above is: putrescine degradation IV

Identifier: PWY-2
Pathway class: Putrescine Degradation
Evidence in the reference record: experimental
References: PMID 9681017

Summary (from the reference record of this pathway):
General Backround Polyamines (the most common of which are putrescine, spermidine and spermine), a group of positively charged small molecules present in virtually in all living organisms, have been implicated in many biological processes, including binding to nucleic acids, stabilizing membranes, and stimulating several enzymes [PMID 3157043, 4873311, 1409623, 2185470]. Although polyamines are clearly necessary for optimal cell growth, a surplus of polyamines can cause inhibition of growth and protein synthesis [PMID 8223591], and thus a balance is desired between the production and breakdown of polyamines About This Pathway The unique feature of this pathway is the enzyme catalyzing the first step, a H2O2-generating copper-containing amine oxidase that acts upon putrescine.
